Pathway: Chlorocyclohexane and chlorobenzene degradation - Komagataeibacter saccharivorans
KEGG pathway ksc00361
Organism: Komagataeibacter saccharivorans (Prokaryotes > Bacteria > Alphaproteobacteria > Komagataeibacter)
Projected from a reference pathway through KEGG orthologs, so not all of it need apply to this organism.
Class: Metabolism > Xenobiotics biodegradation and metabolism

## Reactions
* 2,5-Dichloro-carboxymethylenebut-2-en-4-olide => 2,5-Dichloro-4-oxohex-2-enedioate. 2,5-Dichloro-carboxymethylenebut-2-en-4-olide + H2O <=> 2,5-Dichloro-4-oxohex-2-enedioate (R06835, EC 3.1.1.45). Catalysed by carboxymethylenebutenolidase: clcD_1 (CD178_00423), clcD_2 (CD178_02316).
* Chloroacetic acid => Glycolate. Chloroacetic acid + H2O <=> Glycolate + Hydrochloric acid (R05287, EC 3.8.1.3). Catalysed by haloacetate dehalogenase: dehH1 (CD178_03291).
* cis-2-Chloro-4-carboxymethylenebut-2-en-1,4-olide => 2-Chloromaleylacetate. cis-2-Chloro-4-carboxymethylenebut-2-en-1,4-olide + H2O <=> 2-Chloromaleylacetate (R05511, EC 3.1.1.45). Catalysed by carboxymethylenebutenolidase: clcD_1, clcD_2.
* trans-4-Carboxymethylenebut-2-en-4-olide => 2-Maleylacetate. trans-4-Carboxymethylenebut-2-en-4-olide + H2O <=> 2-Maleylacetate (R06838, EC 3.1.1.45). Catalysed by carboxymethylenebutenolidase: clcD_1, clcD_2.
* cis-4-Carboxymethylenebut-2-en-4-olide => 2-Maleylacetate. cis-4-Carboxymethylenebut-2-en-4-olide + H2O <=> 2-Maleylacetate (R03893, EC 3.1.1.45). Catalysed by carboxymethylenebutenolidase: clcD_1, clcD_2.
* Protoanemonin => cis-Acetylacrylate. Protoanemonin + H2O <=> cis-Acetylacrylate (R05510, EC 3.1.1.45). Catalysed by carboxymethylenebutenolidase: clcD_1, clcD_2.
* 2,3,5-Trichlorodienelactone => 2,3,5-Trichloromaleylacetate. 2,3,5-Trichlorodienelactone + H2O <=> 2,3,5-Trichloromaleylacetate (R09136, EC 3.1.1.45). Catalysed by carboxymethylenebutenolidase: clcD_1, clcD_2.
